RNA biosynthesis > rRNA biogenesis
Cyanidioschyzon merolae, MapMan bin assignment (Mercator4 X4, Ensembl Plants 39)

Identifier: 15.6
Parent bin: RNA biosynthesis
Child terms with annotated genes: RNA biosynthesis > rRNA biogenesis > NOF1 control factor (1)

RNA biosynthesis > rRNA biogenesis > NOF1 control factor (1):
- CYME_CMH057C (hypothetical protein)
